Organism: Bordetella petrii DSM 12804, genome GCF_000067205.1 (Betaproteobacteria); 2 of 2 orthologous groups of one pathway present.

- AceA, Isocitrate lyase (COG2224; EC 4.1.3.1): BPET_RS16485 (WP_012250153.1, 441 aa)
  D-threo-isocitrate = glyoxylate + succinate
- AceB, Malate synthase (COG2225; EC 2.3.3.9): BPET_RS24615 (WP_012251688.1, 726 aa)
  glyoxylate + acetyl-CoA + H2O = (S)-malate + CoA + H(+)

Pathway or system: TCA cycle, glyoxylate bypass.
